Isopentenyl diphosphate biosynthesis via DXP pathway in Manganibacter manganicus

Class: Isoprenoid biosynthesis. Proteins placed by automatic annotation (unreviewed entries).

Sub-pathway: isopentenyl diphosphate from 1-deoxy-D-xylulose 5-phosphate
Step 3 of 6: 4-(cytidine 5'-diphospho)-2-C-methyl-D-erythritol kinase (EC 2.7.1.148). Genes: ispE (BFN67_03850, A0A1V8RNM6)
  4-CDP-2-C-methyl-D-erythritol + ATP = 4-CDP-2-C-methyl-D-erythritol 2-phosphate + ADP + H(+) [RHEA:18437]
Step 4 of 6: 2-C-methyl-D-erythritol 2,4-cyclodiphosphate synthase (EC 4.6.1.12); 2-C-methyl-D-erythritol 4-phosphate cytidylyltransferase (EC 2.7.7.60). Genes: ispDF (BFN67_22235, A0A1V8RN49)
  4-CDP-2-C-methyl-D-erythritol 2-phosphate = 2-C-methyl-D-erythritol 2,4-cyclic diphosphate + CMP [RHEA:23864]
  2-C-methyl-D-erythritol 4-phosphate + CTP + H(+) = 4-CDP-2-C-methyl-D-erythritol + diphosphate [RHEA:13429]
Step 5 of 6: (E)-4-hydroxy-3-methylbut-2-enyl-diphosphate synthase (flavodoxin) (EC 1.17.7.3). Genes: ispG (BFN67_15395, A0A1V8RT47)
  (2E)-4-hydroxy-3-methylbut-2-enyl diphosphate + oxidized [flavodoxin] + H2O + 2 H(+) = 2-C-methyl-D-erythritol 2,4-cyclic diphosphate + reduced [flavodoxin] [RHEA:43604]
Step 6 of 6: 4-hydroxy-3-methylbut-2-enyl diphosphate reductase (EC 1.17.7.4). Genes: ispH (BFN67_03625, A0A1V8RP50)
  isopentenyl diphosphate + 2 oxidized [2Fe-2S]-[ferredoxin] + H2O = (2E)-4-hydroxy-3-methylbut-2-enyl diphosphate + 2 reduced [2Fe-2S]-[ferredoxin] + 2 H(+) [RHEA:24488]
  dimethylallyl diphosphate + 2 oxidized [2Fe-2S]-[ferredoxin] + H2O = (2E)-4-hydroxy-3-methylbut-2-enyl diphosphate + 2 reduced [2Fe-2S]-[ferredoxin] + 2 H(+) [RHEA:24825]
